# Ly96
Organism: Rattus norvegicus (translated from human by orthology)
Identifier: Q56DL5

Regulation collected from pathway and interaction resources:
Sftpd acts on Ly96 [CellTalkDB, Fantom5, InnateDB, STRING, iTALK; PMID 18991397, 18990700]
A0A8I6AMG2 acts on Ly96 [CellTalkDB, EMBRACE, Fantom5, STRING, Wang, iTALK; PMID 32196115]
Lyn (Tyrosine-protein kinase Lyn) acts on Ly96 [PhosphoSite, iPTMnet; PMID 21918188]
Myc (Myc proto-oncogene protein) inhibits Ly96 [SPIKE; PMID 17093053]
Spi1 acts on Ly96 [SPIKE; PMID 19632992]
Signalling regulators without a cited paper, each activates Ly96: Cd14, Il10 [Wang]
A6K0T7 represses transcription of Ly96 [SIGNOR, TRRUST, DoRothEA confidence D; PMID 21132541]
Elk1 (ETS domain-containing protein Elk-1) regulates transcription of Ly96 [DoRothEA-reviews, DoRothEA confidence A; PMID 19687146]
Foxp3 regulates transcription of Ly96 [HTRIdb; PMID 20554955]
Spi1 induces transcription of Ly96 [ARACNe-GTEx, ExTRI, PAZAR, TFe, DoRothEA confidence A; PMID 19632992]
Binding partners, no direction known: A6J7C7 [HINT, InnateDB; PMID 15852007, 19060881]; Tlr2 [HPRD, InnateDB, Wang; PMID 11160242]